A KEGG organism pathway
Organism: Peromyscus leucopus (white-footed mouse) (Eukaryotes > Animals > Mammals > Rodents)
Genes are placed on KEGG's reference pathway by orthology. The organism may not use every step.

Reaction sequence 1:
Step 1: L-Leucine <=> 4-Methyl-2-oxopentanoate. L-Leucine + 2-Oxoglutarate <=> 4-Methyl-2-oxopentanoate + L-Glutamate (R01090, EC 2.6.1.42). Catalysed by branched-chain amino acid aminotransferase: Bcat2 (114684687), Bcat1 (114708468).
Step 2: 4-Methyl-2-oxopentanoate + Enzyme N6-(lipoyl)lysine => [Dihydrolipoyllysine-residue (2-methylpropanoyl)transferase] S-(3-methylbutanoyl)dihydrolipoyllysine. 4-Methyl-2-oxopentanoate + Thiamin diphosphate <=> 3-Methyl-1-hydroxybutyl-ThPP + CO2 (R07601, EC 1.2.4.4). Catalysed by 2-oxoisovalerate dehydrogenase E1 component subunit alpha: Bckdha (114685294); 2-oxoisovalerate dehydrogenase E1 component subunit beta: Bckdhb (114697279). Then: 3-Methyl-1-hydroxybutyl-ThPP + Enzyme N6-(lipoyl)lysine <=> [Dihydrolipoyllysine-residue (2-methylpropanoyl)transferase] S-(3-methylbutanoyl)dihydrolipoyllysine + Thiamin diphosphate (R07602, EC 1.2.4.4). Catalysed by 2-oxoisovalerate dehydrogenase E1 component subunit alpha: Bckdha; 2-oxoisovalerate dehydrogenase E1 component subunit beta: Bckdhb.
Step 3: [Dihydrolipoyllysine-residue (2-methylpropanoyl)transferase] S-(3-methylbutanoyl)dihydrolipoyllysine => 3-Methylbutanoyl-CoA + Enzyme N6-(dihydrolipoyl)lysine. 3-Methylbutanoyl-CoA + Enzyme N6-(dihydrolipoyl)lysine <=> CoA + [Dihydrolipoyllysine-residue (2-methylpropanoyl)transferase] S-(3-methylbutanoyl)dihydrolipoyllysine (R04097, EC 2.3.1.168). Catalysed by 2-oxoisovalerate dehydrogenase E2 component (dihydrolipoyl transacylase): Dbt (114707415).
Step 4: Enzyme N6-(dihydrolipoyl)lysine => Enzyme N6-(lipoyl)lysine. Enzyme N6-(dihydrolipoyl)lysine + NAD+ <=> Enzyme N6-(lipoyl)lysine + NADH + H+ (R07618, EC 1.8.1.4). Catalysed by dihydrolipoyl dehydrogenase: Dld (114708456).
Step 5: From the product of step 3: 3-Methylbutanoyl-CoA => 3-Methylcrotonyl-CoA. 3-Methylbutanoyl-CoA + FAD <=> 3-Methylcrotonyl-CoA + FADH2 (R04095, EC 1.3.8.4, 1.3.8.7). Catalysed by acyl-CoA dehydrogenase: Acadm (114699854); isovaleryl-CoA dehydrogenase: Ivd (114704637).
Step 6: 3-Methylcrotonyl-CoA => 3-Methylglutaconyl-CoA. ATP + 3-Methylcrotonyl-CoA + HCO3- <=> ADP + Orthophosphate + 3-Methylglutaconyl-CoA (R04138, EC 6.4.1.4). Catalysed by 3-methylcrotonyl-CoA carboxylase alpha subunit: Mccc1 (114684064); 3-methylcrotonyl-CoA carboxylase beta subunit: Mccc2 (114694678).
Step 7: 3-Methylglutaconyl-CoA <=> (S)-3-Hydroxy-3-methylglutaryl-CoA. (S)-3-Hydroxy-3-methylglutaryl-CoA <=> 3-Methylglutaconyl-CoA + H2O (R02085, EC 4.2.1.18). Catalysed by methylglutaconyl-CoA hydratase: Auh (114689479).
Step 8: (S)-3-Hydroxy-3-methylglutaryl-CoA => Acetoacetate. (S)-3-Hydroxy-3-methylglutaryl-CoA <=> Acetyl-CoA + Acetoacetate (R01360, EC 4.1.3.4). Catalysed by hydroxymethylglutaryl-CoA lyase: Hmgcll1 (114690269), Hmgcl (114697231).

Reaction sequence 2:
Step 1: Propanoyl-CoA => (S)-Methylmalonyl-CoA. ATP + Propanoyl-CoA + HCO3- <=> ADP + Orthophosphate + (S)-Methylmalonyl-CoA (R01859, EC 6.4.1.3). Catalysed by propionyl-CoA carboxylase alpha subunit: Pcca (114692496); propionyl-CoA carboxylase beta subunit: Pccb (114693544).
Step 2: (S)-Methylmalonyl-CoA <=> (R)-Methylmalonyl-CoA. (R)-Methylmalonyl-CoA <=> (S)-Methylmalonyl-CoA (R02765, EC 5.1.99.1). Catalysed by methylmalonyl-CoA/ethylmalonyl-CoA epimerase: Mcee (114695494).
Step 3: (R)-Methylmalonyl-CoA <=> Succinyl-CoA (R00833, EC 5.4.99.2). Catalysed by methylmalonyl-CoA mutase: Mmut (114705383).

Further reactions:
3-Methyl-2-oxobutanoic acid + Thiamin diphosphate => 2-Methyl-1-hydroxypropyl-ThPP. 3-Methyl-2-oxobutanoic acid + Thiamin diphosphate <=> 2-Methyl-1-hydroxypropyl-ThPP + CO2 (R07599, EC 1.2.4.4). Catalysed by 2-oxoisovalerate dehydrogenase E1 component subunit alpha: Bckdha; 2-oxoisovalerate dehydrogenase E1 component subunit beta: Bckdhb.
2-Methyl-1-hydroxypropyl-ThPP + Enzyme N6-(lipoyl)lysine <=> [Dihydrolipoyllysine-residue (2-methylpropanoyl)transferase] S-(2-methylpropanoyl)dihydrolipoyllysine + Thiamin diphosphate (R07600, EC 1.2.4.4). Catalysed by 2-oxoisovalerate dehydrogenase E1 component subunit alpha: Bckdha; 2-oxoisovalerate dehydrogenase E1 component subunit beta: Bckdhb.
(S)-3-Methyl-2-oxopentanoic acid + Thiamin diphosphate => 2-Methyl-1-hydroxybutyl-ThPP. (S)-3-Methyl-2-oxopentanoic acid + Thiamin diphosphate <=> 2-Methyl-1-hydroxybutyl-ThPP + CO2 (R07603, EC 1.2.4.4). Catalysed by 2-oxoisovalerate dehydrogenase E1 component subunit alpha: Bckdha; 2-oxoisovalerate dehydrogenase E1 component subunit beta: Bckdhb.
Enzyme N6-(lipoyl)lysine + 2-Methyl-1-hydroxybutyl-ThPP => [Dihydrolipoyllysine-residue (2-methylpropanoyl)transferase] S-(2-methylbutanoyl)dihydrolipoyllysine + Thiamin diphosphate. 2-Methyl-1-hydroxybutyl-ThPP + Enzyme N6-(lipoyl)lysine <=> [Dihydrolipoyllysine-residue (2-methylpropanoyl)transferase] S-(2-methylbutanoyl)dihydrolipoyllysine + Thiamin diphosphate (R07604, EC 1.2.4.4). Catalysed by 2-oxoisovalerate dehydrogenase E1 component subunit alpha: Bckdha; 2-oxoisovalerate dehydrogenase E1 component subunit beta: Bckdhb.
[Dihydrolipoyllysine-residue (2-methylpropanoyl)transferase] S-(2-methylbutanoyl)dihydrolipoyllysine => (S)-2-Methylbutanoyl-CoA + Enzyme N6-(dihydrolipoyl)lysine. (S)-2-Methylbutanoyl-CoA + Enzyme N6-(dihydrolipoyl)lysine <=> CoA + [Dihydrolipoyllysine-residue (2-methylpropanoyl)transferase] S-(2-methylbutanoyl)dihydrolipoyllysine (R03174, EC 2.3.1.168). Catalysed by 2-oxoisovalerate dehydrogenase E2 component (dihydrolipoyl transacylase): Dbt.
(S)-2-Methylbutanoyl-CoA => 2-Methylbut-2-enoyl-CoA. (S)-2-Methylbutanoyl-CoA + Acceptor <=> 2-Methylbut-2-enoyl-CoA + Reduced acceptor (R03172, EC 1.3.8.1, 1.3.8.5, 1.3.8.7). Catalysed by butyryl-CoA dehydrogenase: Acads (114681328); acyl-CoA dehydrogenase: Acadm; short-chain 2-methylacyl-CoA dehydrogenase: Acadsb (114692584).
2-Methylbut-2-enoyl-CoA => (2S,3S)-3-Hydroxy-2-methylbutanoyl-CoA. (2S,3S)-3-Hydroxy-2-methylbutanoyl-CoA <=> 2-Methylbut-2-enoyl-CoA + H2O (R04204, EC 4.2.1.17). Catalysed by enoyl-CoA hydratase: Echs1 (114693360); enoyl-CoA hydratase / 3-hydroxyacyl-CoA dehydrogenase / 3,2-trans-enoyl-CoA isomerase: Ehhadh (114684255), 114684664, 114687893; enoyl-CoA hydratase / long-chain 3-hydroxyacyl-CoA dehydrogenase: Hadha (114696488).
(2S,3S)-3-Hydroxy-2-methylbutanoyl-CoA <=> 2-Methylacetoacetyl-CoA. (2S,3S)-3-Hydroxy-2-methylbutanoyl-CoA + NAD+ <=> 2-Methylacetoacetyl-CoA + NADH + H+ (R04203, EC 1.1.1.178, 1.1.1.35). Catalysed by 3-hydroxyacyl-CoA dehydrogenase: Hadh (114682849); enoyl-CoA hydratase / 3-hydroxyacyl-CoA dehydrogenase / 3,2-trans-enoyl-CoA isomerase: Ehhadh, 114684664, 114687893; 3-hydroxyacyl-CoA dehydrogenase / 3-hydroxy-2-methylbutyryl-CoA dehydrogenase: 114683399, Hsd17b10 (114702840).
2-Methylacetoacetyl-CoA => Propanoyl-CoA + Acetyl-CoA. Propanoyl-CoA + Acetyl-CoA <=> CoA + 2-Methylacetoacetyl-CoA (R00927, EC 2.3.1.16). Catalysed by acetyl-CoA acyltransferase 2: Acaa2 (114694872); acetyl-CoA acyltransferase: 114688599, Hadhb (114696496); acetyl-CoA acyltransferase 1: 114682502, 114682509.
Acetyl-CoA <=> Acetoacetyl-CoA. 2 Acetyl-CoA <=> CoA + Acetoacetyl-CoA (R00238, EC 2.3.1.16, 2.3.1.9). Catalysed by acetyl-CoA C-acetyltransferase: Acat1 (114690279), 114691377, 114691378; acetyl-CoA acyltransferase 2: Acaa2; acetyl-CoA acyltransferase: 114688599, Hadhb; acetyl-CoA acyltransferase 1: 114682502, 114682509.
Acetyl-CoA + Acetoacetyl-CoA => (S)-3-Hydroxy-3-methylglutaryl-CoA. (S)-3-Hydroxy-3-methylglutaryl-CoA + CoA <=> Acetyl-CoA + H2O + Acetoacetyl-CoA (R01978, EC 2.3.3.10). Catalysed by hydroxymethylglutaryl-CoA synthase: 114686258, Hmgcs2 (114688198), 114695894, Hmgcs1 (114704248).
[Dihydrolipoyllysine-residue (2-methylpropanoyl)transferase] S-(2-methylpropanoyl)dihydrolipoyllysine => 2-Methylpropanoyl-CoA + Enzyme N6-(dihydrolipoyl)lysine. 2-Methylpropanoyl-CoA + Enzyme N6-(dihydrolipoyl)lysine <=> CoA + [Dihydrolipoyllysine-residue (2-methylpropanoyl)transferase] S-(2-methylpropanoyl)dihydrolipoyllysine (R02662, EC 2.3.1.168). Catalysed by 2-oxoisovalerate dehydrogenase E2 component (dihydrolipoyl transacylase): Dbt.
2-Methylpropanoyl-CoA => 2-Methylprop-2-enoyl-CoA. 2-Methylpropanoyl-CoA + Acceptor <=> 2-Methylprop-2-enoyl-CoA + Reduced acceptor (R02661, EC 1.3.8.1, 1.3.8.5, 1.3.8.7, 1.3.99.-). Catalysed by butyryl-CoA dehydrogenase: Acads; acyl-CoA dehydrogenase: Acadm; short-chain 2-methylacyl-CoA dehydrogenase: Acadsb; isobutyryl-CoA dehydrogenase: Acad8 (114702585).
2-Methylprop-2-enoyl-CoA => (S)-3-Hydroxyisobutyryl-CoA. 2-Methylprop-2-enoyl-CoA + H2O <=> (S)-3-Hydroxyisobutyryl-CoA (R04224, EC 4.2.1.17). Catalysed by enoyl-CoA hydratase: Echs1; enoyl-CoA hydratase / 3-hydroxyacyl-CoA dehydrogenase / 3,2-trans-enoyl-CoA isomerase: Ehhadh, 114684664, 114687893; enoyl-CoA hydratase / long-chain 3-hydroxyacyl-CoA dehydrogenase: Hadha.
(S)-3-Hydroxyisobutyryl-CoA => (S)-3-Hydroxyisobutyrate. (S)-3-Hydroxyisobutyryl-CoA + H2O <=> CoA + (S)-3-Hydroxyisobutyrate (R05064, EC 3.1.2.4). Catalysed by 3-hydroxyisobutyryl-CoA hydrolase: Hibch (114705116).
(S)-3-Hydroxyisobutyrate <=> (S)-Methylmalonate semialdehyde. (S)-3-Hydroxyisobutyrate + NAD+ <=> (S)-Methylmalonate semialdehyde + NADH + H+ (R05066, EC 1.1.1.31). Catalysed by 3-hydroxyisobutyrate dehydrogenase: Hibadh (114689730), 114707455.
(S)-Methylmalonate semialdehyde => Methylmalonate. (S)-Methylmalonate semialdehyde + NAD+ + H2O <=> Methylmalonate + NADH + H+ (R03869, EC 1.2.1.3). Catalysed by aldehyde dehydrogenase (NAD+): Aldh2 (114681892), Aldh3a2 (114683273), Aldh1b1 (114684962), Aldh16a1 (114687173); aldehyde dehydrogenase family 9 member A1: Aldh9a1 (114689914), 114694603, 114695271; aldehyde dehydrogenase family 7 member A1: Aldh7a1 (114706088).
Methylmalonate => (R)-Methylmalonyl-CoA. Methylmalonate + CoA + ATP <=> (R)-Methylmalonyl-CoA + AMP + Diphosphate (R03383, EC 6.2.1.-). Catalysed by malonyl-CoA/methylmalonyl-CoA synthetase: Acsf3 (114700982).
(S)-Methylmalonate semialdehyde => Methylmalonate. Methylmalonate + Hydrogen peroxide <=> (S)-Methylmalonate semialdehyde + Oxygen + H2O (R03871, EC 1.2.3.1). Catalysed by aldehyde oxidase: 114704265, 114704588, 114704606, 114704613.
3-Methylcrotonyl-CoA <=> 3-Hydroxyisovaleryl-CoA. 3-Hydroxyisovaleryl-CoA <=> 3-Methylcrotonyl-CoA + H2O (R04137, EC 4.2.1.17). Catalysed by enoyl-CoA hydratase: Echs1; enoyl-CoA hydratase / 3-hydroxyacyl-CoA dehydrogenase / 3,2-trans-enoyl-CoA isomerase: Ehhadh, 114684664, 114687893; enoyl-CoA hydratase / long-chain 3-hydroxyacyl-CoA dehydrogenase: Hadha.
Acetoacetate <=> Acetoacetyl-CoA. Succinyl-CoA + Acetoacetate <=> Succinate + Acetoacetyl-CoA (R00410, EC 2.8.3.5). Catalysed by 3-oxoacid CoA-transferase: Oxct2 (114681159), 114681164, Oxct1 (114697332).
Acetoacetate => Acetoacetyl-CoA. ATP + Acetoacetate + CoA <=> AMP + Diphosphate + Acetoacetyl-CoA (R01357, EC 6.2.1.16). Catalysed by acetoacetyl-CoA synthetase: Aacs (114710200).
L-Valine <=> 3-Methyl-2-oxobutanoic acid. L-Valine + 2-Oxoglutarate <=> 3-Methyl-2-oxobutanoic acid + L-Glutamate (R01214, EC 2.6.1.42). Catalysed by branched-chain amino acid aminotransferase: Bcat2, Bcat1.
(R)-3-Amino-2-methylpropanoate <=> 2-Methyl-3-oxopropanoate. (R)-3-Amino-2-methylpropanoate + Pyruvate <=> 2-Methyl-3-oxopropanoate + L-Alanine (R02050, EC 2.6.1.40). Catalysed by alanine-glyoxylate transaminase / (R)-3-amino-2-methylpropionate-pyruvate transaminase: Agxt2 (114710800).
2-Methyl-3-oxopropanoate => Propanoyl-CoA. 2-Methyl-3-oxopropanoate + CoA + NAD+ <=> Propanoyl-CoA + CO2 + NADH + H+ (R00922, EC 1.2.1.27). Catalysed by malonate-semialdehyde dehydrogenase (acetylating) / methylmalonate-semialdehyde dehydrogenase: Aldh6a1 (114698244).
L-Isoleucine => (S)-3-Methyl-2-oxopentanoic acid. L-Isoleucine + H2O + Oxygen <=> (S)-3-Methyl-2-oxopentanoic acid + Ammonia + Hydrogen peroxide (R02197, EC 1.4.3.2). Catalysed by L-amino-acid oxidase: Il4i1 (114684326), 114686459, 114704946.
L-Isoleucine <=> (S)-3-Methyl-2-oxopentanoic acid. L-Isoleucine + 2-Oxoglutarate <=> (S)-3-Methyl-2-oxopentanoic acid + L-Glutamate (R02199, EC 2.6.1.42). Catalysed by branched-chain amino acid aminotransferase: Bcat2, Bcat1.
L-3-Aminoisobutanoate <=> (S)-Methylmalonate semialdehyde. L-3-Aminoisobutanoate + 2-Oxoglutarate <=> (S)-Methylmalonate semialdehyde + L-Glutamate (R04188, EC 2.6.1.22). Catalysed by 4-aminobutyrate aminotransferase / (S)-3-amino-2-methylpropionate transaminase: Abat (114695524).

Compounds on the reference map, across all species:
Acetyl-CoA; Thiamin diphosphate; Succinyl-CoA; Propanoyl-CoA; L-Leucine; 3-Methyl-2-oxobutanoic acid; Acetoacetate; L-Valine; 4-Methyl-2-oxopentanoate; Acetoacetyl-CoA; 2-Methyl-3-oxopropanoate; (S)-3-Hydroxy-3-methylglutaryl-CoA; L-Isoleucine; 2-Methylpropanoyl-CoA; (S)-3-Methyl-2-oxopentanoic acid; (S)-Methylmalonyl-CoA; (R)-3-Amino-2-methylpropanoate; (R)-Methylmalonyl-CoA; Methylmalonate; 3-Methylbutanoyl-CoA; 3-Methylcrotonyl-CoA; 3-Methylglutaconyl-CoA; L-3-Aminoisobutanoate; 2-Methylacetoacetyl-CoA; 2-Methylbut-2-enoyl-CoA; 2-Methylprop-2-enoyl-CoA; (2S,3S)-3-Hydroxy-2-methylbutanoyl-CoA; Branched chain fatty acid; 3-Hydroxyisovaleryl-CoA; (S)-3-Hydroxyisobutyryl-CoA; (S)-3-Hydroxyisobutyrate; (S)-Methylmalonate semialdehyde; Enzyme N6-(lipoyl)lysine; Enzyme N6-(dihydrolipoyl)lysine; 3-Methyl-1-hydroxybutyl-ThPP; [Dihydrolipoyllysine-residue (2-methylpropanoyl)transferase] S-(3-methylbutanoyl)dihydrolipoyllysine; 2-Methyl-1-hydroxypropyl-ThPP; [Dihydrolipoyllysine-residue (2-methylpropanoyl)transferase] S-(2-methylpropanoyl)dihydrolipoyllysine; 2-Methyl-1-hydroxybutyl-ThPP; [Dihydrolipoyllysine-residue (2-methylpropanoyl)transferase] S-(2-methylbutanoyl)dihydrolipoyllysine; (S)-2-Methylbutanoyl-CoA; 3-Hydroxyisovalerate

The pathway described above: Valine, leucine and isoleucine degradation - Peromyscus leucopus (white-footed mouse)
KEGG pathway pleu00280
Class: Metabolism > Amino acid metabolism

Modules complete in this genome:
Leucine degradation, leucine => acetoacetate + acetyl-CoA (M00036)
Propanoyl-CoA metabolism, propanoyl-CoA => succinyl-CoA (M00741)

Related pathways:
Citrate cycle (TCA cycle); Pyrimidine metabolism; Valine, leucine and isoleucine biosynthesis; Propanoate metabolism; Terpenoid backbone biosynthesis
